Transport in unclassified Intestinibacter (metagenomic species pangenome msp_0860)
Subsystem of Gut microbiome atlas model msp_0860, a genome-scale metabolic model of unclassified Intestinibacter (metagenomic species pangenome msp_0860). It holds 157 reactions.
The model file names no subsystems; reactions are grouped by the subsystem or pathway that their identifiers have in BiGG, VMH, KEGG or MetaCyc, so a group may be only a fragment of its pathway.

reaction | equation | compartment | EC | gene rule | PMID
t_Cl | Cl- [boundary] ⇌ Cl- [cytosol] | several | - | - | -
t_Sulfate | Sulfate [boundary] ⇌ Sulfate [cytosol] | several | - | - | -
t_Cu2+ | Cu2+ [boundary] ⇌ Cu2+ [cytosol] | several | - | - | -
t_Mg | Mg [boundary] ⇌ Mg [cytosol] | several | - | - | -
t_Ca2+ | Ca2+ [boundary] ⇌ Ca2+ [cytosol] | several | - | - | -
t_NH3 | NH3 [boundary] ⇌ NH3 [cytosol] | several | - | - | -
t_H2O | H2O [boundary] ⇌ H2O [cytosol] | several | - | - | -
t_Biomass | Biomass [boundary] ⇌ Biomass [cytosol] | several | - | - | -
t_Butyrate | Butyrate [boundary] ⇌ Butyrate [cytosol] | several | - | - | -
t_D-Lactate | D-Lactate [boundary] ⇌ D-Lactate [cytosol] | several | - | - | -
t_Ethanol | Ethanol [boundary] ⇌ Ethanol [cytosol] | several | - | - | -
t_Formate | Formate [boundary] ⇌ Formate [cytosol] | several | - | - | -
t_H2 | H2 [boundary] ⇌ H2 [cytosol] | several | - | - | -
t_L-Lactate | L-Lactate [boundary] ⇌ L-Lactate [cytosol] | several | - | - | -
t_Nitrite | Nitrite [boundary] ⇌ Nitrite [cytosol] | several | - | - | -
t_Phosphate | Phosphate [boundary] ⇌ Phosphate [cytosol] | several | - | - | -
t_Propionate | Propionate [boundary] ⇌ Propionate [cytosol] | several | - | - | -
t_O2 | O2 [boundary] ⇌ O2 [cytosol] | several | - | - | -
t_D-Glucose | D-Glucose [boundary] ⇌ D-Glucose [cytosol] | several | - | - | -
t_CO2 | CO2 [boundary] ⇌ CO2 [cytosol] | several | - | - | -
t_Acetate | Acetate [boundary] ⇌ Acetate [cytosol] | several | - | - | -
t_Succinate | Succinate [boundary] ⇌ Succinate [cytosol] | several | - | - | -
t_(S,S)-2,3-Butanediol | (S,S)-2,3-Butanediol [boundary] ⇌ (S,S)-2,3-Butanediol [cytosol] | several | - | - | -
t_H2S | H2S [boundary] ⇌ H2S [cytosol] | several | - | - | -
t_Fe2 | Fe2+ [boundary] ⇌ Fe2+ [cytosol] | several | - | - | -
t_fe3 | fe3 [boundary] ⇌ fe3 [cytosol] | several | - | - | -
t_Acetaldehyde | Acetaldehyde [boundary] ⇌ Acetaldehyde [cytosol] | several | - | - | -
t_Adenosine | Adenosine [boundary] ⇌ Adenosine [cytosol] | several | - | - | -
t_Allantoin | Allantoin [boundary] ⇌ Allantoin [cytosol] | several | - | - | -
t_AMP | AMP [boundary] ⇌ AMP [cytosol] | several | - | - | -
t_Amylotriose | Amylotriose [boundary] ⇌ Amylotriose [cytosol] | several | - | - | -
t_BIOT | BIOT [boundary] ⇌ BIOT [cytosol] | several | - | - | -
t_Choline | Choline [boundary] ⇌ Choline [cytosol] | several | - | - | -
t_Cytidine | Cytidine [boundary] ⇌ Cytidine [cytosol] | several | - | - | -
t_Cytosine | Cytosine [boundary] ⇌ Cytosine [cytosol] | several | - | - | -
t_DAlanine | D-Alanine [boundary] ⇌ D-Alanine [cytosol] | several | - | - | -
t_Deoxyadenosine | Deoxyadenosine [boundary] ⇌ Deoxyadenosine [cytosol] | several | - | - | -
t_Deoxycytidine | Deoxycytidine [boundary] ⇌ Deoxycytidine [cytosol] | several | - | - | -
t_Deoxyguanosine | Deoxyguanosine [boundary] ⇌ Deoxyguanosine [cytosol] | several | - | - | -
t_Deoxyinosine | Deoxyinosine [boundary] ⇌ Deoxyinosine [cytosol] | several | - | - | -
t_Deoxyuridine | Deoxyuridine [boundary] ⇌ Deoxyuridine [cytosol] | several | - | - | -
t_DRibose | D-Ribose [boundary] ⇌ D-Ribose [cytosol] | several | - | - | -
t_DSerine | D-Serine [boundary] ⇌ D-Serine [cytosol] | several | - | - | -
t_Glycerol | Glycerol [boundary] ⇌ Glycerol [cytosol] | several | - | - | -
t_GSH | GSH [boundary] ⇌ GSH [cytosol] | several | - | - | -
t_Guanine | Guanine [boundary] ⇌ Guanine [cytosol] | several | - | - | -
t_H2S2O3 | H2S2O3 [boundary] ⇌ H2S2O3 [cytosol] | several | - | - | -
t_Heme | Heme [boundary] ⇌ Heme [cytosol] | several | - | - | -
t_Homocysteine | Homocysteine [boundary] ⇌ Homocysteine [cytosol] | several | - | - | -
t_HYXN | HYXN [boundary] ⇌ HYXN [cytosol] | several | - | - | -
t_Inosine | Inosine [boundary] ⇌ Inosine [cytosol] | several | - | - | -
t_LACT | LACT [boundary] ⇌ LACT [cytosol] | several | - | - | -
t_LAlanine | L-Alanine [boundary] ⇌ L-Alanine [cytosol] | several | - | - | -
t_LArabinose | L-Arabinose [boundary] ⇌ L-Arabinose [cytosol] | several | - | - | -
t_LArginine | L-Arginine [boundary] ⇌ L-Arginine [cytosol] | several | - | - | -
t_LAsparagine | L-Asparagine [boundary] ⇌ L-Asparagine [cytosol] | several | - | - | -
t_LAspartate | L-Aspartate [boundary] ⇌ L-Aspartate [cytosol] | several | - | - | -
t_LCysteine | L-Cysteine [boundary] ⇌ L-Cysteine [cytosol] | several | - | - | -
t_LGlutamate | L-Glutamate [boundary] ⇌ L-Glutamate [cytosol] | several | - | - | -
t_LGlutamine | L-Glutamine [boundary] ⇌ L-Glutamine [cytosol] | several | - | - | -
t_LHistidine | L-Histidine [boundary] ⇌ L-Histidine [cytosol] | several | - | - | -
t_LInositol | L-Inositol [boundary] ⇌ L-Inositol [cytosol] | several | - | - | -
t_LIsoleucine | L-Isoleucine [boundary] ⇌ L-Isoleucine [cytosol] | several | - | - | -
t_LLeucine | L-Leucine [boundary] ⇌ L-Leucine [cytosol] | several | - | - | -
t_LLysine | L-Lysine [boundary] ⇌ L-Lysine [cytosol] | several | - | - | -
t_LMethionine | L-Methionine [boundary] ⇌ L-Methionine [cytosol] | several | - | - | -
t_LPhenylalanine | L-Phenylalanine [boundary] ⇌ L-Phenylalanine [cytosol] | several | - | - | -
t_LThreonine | L-Threonine [boundary] ⇌ L-Threonine [cytosol] | several | - | - | -
t_LTryptophan | L-Tryptophan [boundary] ⇌ L-Tryptophan [cytosol] | several | - | - | -
t_LTyrosine | L-Tyrosine [boundary] ⇌ L-Tyrosine [cytosol] | several | - | - | -
t_LValine | L-Valine [boundary] ⇌ L-Valine [cytosol] | several | - | - | -
t_Maltose | Maltose [boundary] ⇌ Maltose [cytosol] | several | - | - | -
t_Niacin | Niacin [boundary] ⇌ Niacin [cytosol] | several | - | - | -
t_Ornithine | Ornithine [boundary] ⇌ Ornithine [cytosol] | several | - | - | -
t_PPi | PPi [boundary] ⇌ PPi [cytosol] | several | - | - | -
t_Pyridoxol | Pyridoxol [boundary] ⇌ Pyridoxol [cytosol] | several | - | - | -
t_XAN | XAN [boundary] ⇌ XAN [cytosol] | several | - | - | -
t_5Deoxyadenosine | 5'-Deoxyadenosine [boundary] ⇌ 5'-Deoxyadenosine [cytosol] | several | - | - | -
t_Acetoacetate | Acetoacetate [boundary] ⇌ Acetoacetate [cytosol] | several | - | - | -
t_BET | BET [boundary] ⇌ BET [cytosol] | several | - | - | -
t_Calomide | Calomide [boundary] ⇌ Calomide [cytosol] | several | - | - | -
t_Cbl | Cbl [boundary] ⇌ Cbl [cytosol] | several | - | - | -
t_Citrate | Citrate [boundary] ⇌ Citrate [cytosol] | several | - | - | -
t_CysGly | Cys-Gly [boundary] ⇌ Cys-Gly [cytosol] | several | - | - | -
t_Dulcose | Dulcose [boundary] ⇌ Dulcose [cytosol] | several | - | - | -
t_Glycine | Glycine [boundary] ⇌ Glycine [cytosol] | several | - | - | -
t_Glycolaldehyde | Glycolaldehyde [boundary] ⇌ Glycolaldehyde [cytosol] | several | - | - | -
t_LProline | L-Proline [boundary] ⇌ L-Proline [cytosol] | several | - | - | -
t_Maltohexaose | Maltohexaose [boundary] ⇌ Maltohexaose [cytosol] | several | - | - | -
t_Methanol | Methanol [boundary] ⇌ Methanol [cytosol] | several | - | - | -
t_NAcetylDglucosamine | N-Acetyl-D-glucosamine [boundary] ⇌ N-Acetyl-D-glucosamine [cytosol] | several | - | - | -
t_PM | PM [boundary] ⇌ PM [cytosol] | several | - | - | -
t_Putrescine | Putrescine [boundary] ⇌ Putrescine [cytosol] | several | - | - | -
t_Pyridoxal | Pyridoxal [boundary] ⇌ Pyridoxal [cytosol] | several | - | - | -
t_Riboflavin | Riboflavin [boundary] ⇌ Riboflavin [cytosol] | several | - | - | -
t_Sorbitol | Sorbitol [boundary] ⇌ Sorbitol [cytosol] | several | - | - | -
t_Spermidine | Spermidine [boundary] ⇌ Spermidine [cytosol] | several | - | - | -
t_Sucrose | Sucrose [boundary] ⇌ Sucrose [cytosol] | several | - | - | -
t_Taurine | Taurine [boundary] ⇌ Taurine [cytosol] | several | - | - | -
t_Thiamin | Thiamin [boundary] ⇌ Thiamin [cytosol] | several | - | - | -
t_Thymidine | Thymidine [boundary] ⇌ Thymidine [cytosol] | several | - | - | -
t_Thyminose | Thyminose [boundary] ⇌ Thyminose [cytosol] | several | - | - | -
t_Uracil | Uracil [boundary] ⇌ Uracil [cytosol] | several | - | - | -
t_Uridine | Uridine [boundary] ⇌ Uridine [cytosol] | several | - | - | -
t_Mn2+ | Mn2+ [boundary] ⇌ Mn2+ [cytosol] | several | - | - | -
t_Formaldehyde | Formaldehyde [boundary] ⇌ Formaldehyde [cytosol] | several | - | - | -
t_Fumarate | Fumarate [boundary] ⇌ Fumarate [cytosol] | several | - | - | -
t_Oxidized glutathione | Oxidized glutathione [boundary] ⇌ Oxidized glutathione [cytosol] | several | - | - | -
t_Adenine | Adenine [boundary] ⇌ Adenine [cytosol] | several | - | - | -
t_Nicotinamide | Nicotinamide [boundary] ⇌ Nicotinamide [cytosol] | several | - | - | -
t_4-Hydroxybenzoate | 4-Hydroxybenzoate [boundary] ⇌ 4-Hydroxybenzoate [cytosol] | several | - | - | -
t_Co2+ | Co2+ [boundary] ⇌ Co2+ [cytosol] | several | - | - | -
t_D-Glutamate | D-Glutamate [boundary] ⇌ D-Glutamate [cytosol] | several | - | - | -
t_Chorismate | Chorismate [boundary] ⇌ Chorismate [cytosol] | several | - | - | -
t_Folate | Folate [boundary] ⇌ Folate [cytosol] | several | - | - | -
t_Siroheme | Siroheme [boundary] ⇌ Siroheme [cytosol] | several | - | - | -
t_Menaquinone 7 | Menaquinone 7 [boundary] ⇌ Menaquinone 7 [cytosol] | several | - | - | -
NADH dehydrogenase (menaquinone-7 & 4 protons) | NADH [cytosol] + 5 H+ [cytosol] + Menaquinone 7 [cytosol] → NAD [cytosol] + mql7 [cytosol] + 4 H+ [extracellularC] | several | 1.6.5.3 | - | -
NADH dehydrogenase (Menaquinone 7 & 2 protons) | NADH [cytosol] + 3 H+ [cytosol] + Menaquinone 7 [cytosol] → NAD [cytosol] + mql7 [cytosol] + 2 H+ [extracellularC] | several | - | - | -
t_2-Demethylmenaquinone 8 | 2-Demethylmenaquinone 8 [boundary] ⇌ 2-Demethylmenaquinone 8 [cytosol] | several | - | - | -
NADH dehydrogenase (demethylmenaquinone-8 & 3 protons) (periplasm) | NADH [cytosol] + 2-Demethylmenaquinone 8 [cytosol] + H+ [extracellularC] → NAD [cytosol] + 2-Demethylmenaquinol 8 [cytosol] | several | 1.6.5.3 | - | -
NADH dehydrogenase (demethylmenaquinone-8 & 2.8 protons) | NADH [cytosol] + 3.8 H+ [cytosol] + 2-Demethylmenaquinone 8 [cytosol] → NAD [cytosol] + 2-Demethylmenaquinol 8 [cytosol] + 2.8 H+ [extracellularC] | several | 1.6.5.3 | - | -
t_Menaquinone 8 | Menaquinone 8 [boundary] ⇌ Menaquinone 8 [cytosol] | several | - | - | -
NADH dehydrogenase (menaquinone-8 & 3 protons) (periplasm) | NADH [cytosol] + 4 H+ [cytosol] + Menaquinone 8 [cytosol] → NAD [cytosol] + Menaquinol 8 [cytosol] + 3 H+ [extracellularC] | several | 1.6.5.3 | - | -
NADH dehydrogenase (menaquinone-8 & 2 protons) | NADH [cytosol] + 3 H+ [cytosol] + Menaquinone 8 [cytosol] → NAD [cytosol] + Menaquinol 8 [cytosol] + 2 H+ [extracellularC] | several | 1.6.5.3 | - | -
t_Ubiquinone-8 | Ubiquinone-8 [boundary] ⇌ Ubiquinone-8 [cytosol] | several | - | - | -
t_2-Oxobutyrate | 2-Oxobutyrate [boundary] ⇌ 2-Oxobutyrate [cytosol] | several | - | - | -
t_3MOP | 3MOP [boundary] ⇌ 3MOP [cytosol] | several | - | - | -
t_ABEE | ABEE [boundary] ⇌ ABEE [cytosol] | several | - | - | -
t_Neu5Ac | Neu5Ac [boundary] ⇌ Neu5Ac [cytosol] | several | - | - | -
t_Glycerol-3-phosphate | Glycerol-3-phosphate [boundary] ⇌ Glycerol-3-phosphate [cytosol] | several | - | - | -
t_H+ | H+ [boundary] ⇌ H+ [cytosol] | several | - | - | -
t_Nicotinamide ribonucleotide | Nicotinamide ribonucleotide [boundary] ⇌ Nicotinamide ribonucleotide [cytosol] | several | - | - | -
t_PAN | PAN [boundary] ⇌ PAN [cytosol] | several | - | - | -
t_Pyridoxal phosphate | Pyridoxal phosphate [boundary] ⇌ Pyridoxal phosphate [cytosol] | several | - | - | -
t_Zn2+ | Zn2+ [boundary] ⇌ Zn2+ [cytosol] | several | - | - | -
t_1,2-Diacyl-sn-glycerol dioctadecanoyl | 1,2-Diacyl-sn-glycerol dioctadecanoyl [boundary] ⇌ 1,2-Diacyl-sn-glycerol dioctadecanoyl [cytosol] | several | - | - | -
t_meso-2,6-Diaminopimelate | meso-2,6-Diaminopimelate [boundary] ⇌ meso-2,6-Diaminopimelate [cytosol] | several | - | - | -
t_L-Serine | L-Serine [boundary] ⇌ L-Serine [cytosol] | several | - | - | -
t_D-Fructose | D-Fructose [boundary] ⇌ D-Fructose [cytosol] | several | - | - | -
t_D-Mannose | D-Mannose [boundary] ⇌ D-Mannose [cytosol] | several | - | - | -
t_beta D-Galactose | beta D-Galactose [boundary] ⇌ beta D-Galactose [cytosol] | several | - | - | -
t_L-Fucose | L-Fucose [boundary] ⇌ L-Fucose [cytosol] | several | - | - | -
t_Starch | Starch [boundary] ⇌ Starch [cytosol] | several | - | - | -
t_octanoate | octanoate [boundary] ⇌ octanoate [cytosol] | several | - | - | -
t_Melibiose | Melibiose [boundary] ⇌ Melibiose [cytosol] | several | - | - | -
t_Amylose | Amylose [boundary] ⇌ Amylose [cytosol] | several | - | - | -
t_Raffinose_Melitose | Melitose [boundary] ⇌ Melitose [cytosol] | several | - | - | -
t_Isovaleric_acid | Isovaleric acid [boundary] ⇌ Isovaleric acid [cytosol] | several | - | - | -
t_H2O2 | H2O2 [boundary] ⇌ H2O2 [cytosol] | several | - | - | -
NADH dehydrogenase (ubiquinone-8 & 3 protons) (periplasm) | NADH [cytosol] + 4 H+ [cytosol] + Ubiquinone-8 [cytosol] → NAD [cytosol] + Ubiquinol-8 [cytosol] + 3 H+ [extracellularC] | several | 1.6.5.3 | - | -
NADH:ubiquinone oxidoreductase | QH2 [cytosol] → Q [cytosol] + 2 H+ [extracellularC] | several | 1.6.5.3, 1.6.99.3 | - | -
NADH dehydrogenase (ubiquinone-8 & 4 protons) | NADH [cytosol] + 5 H+ [cytosol] + Ubiquinone-8 [cytosol] → NAD [cytosol] + Ubiquinol-8 [cytosol] + 4 H+ [extracellularC] | several | 1.6.5.3 | - | -
NADH dehydrogenase (methylmenaquinone-7 & 4 protons) | NADH [cytosol] + 5 H+ [cytosol] + methylmenaquinone 7 [cytosol] → NAD [cytosol] + methymenaquinol 7 [cytosol] + 4 H+ [extracellularC] | several | 1.6.5.3 | - | -
NADH dehydrogenase (ubiquinone-8 & 3.5 protons) | NADH [cytosol] + 4.5 H+ [cytosol] + Ubiquinone-8 [cytosol] → NAD [cytosol] + Ubiquinol-8 [cytosol] + 3.5 H+ [extracellularC] | several | 1.6.5.3 | - | -
t_Sulfite | Sulfite [boundary] ⇌ Sulfite [cytosol] | several | - | - | -
t_Nitrogen | N2 [boundary] ⇌ N2 [cytosol] | several | - | - | -